Nicotinate and nicotinamide metabolism - Selenomonas sputigena
KEGG pathway ssg00760
Organism: Selenomonas sputigena (Prokaryotes > Bacteria > other Bacillota > Selenomonas)
Derived from the reference map by orthology, which does not show that the pathway is active here.
Class: Metabolism > Metabolism of cofactors and vitamins

[Reactions]
  Nicotinate D-ribonucleotide <=> Deamino-NAD+. ATP + Nicotinate D-ribonucleotide <=> Diphosphate + Deamino-NAD+ (R03005, EC 2.7.7.18). Catalysed by nicotinate-nucleotide adenylyltransferase: Selsp_0740.
  Deamino-NAD+ => NAD+. ATP + Deamino-NAD+ + L-Glutamine + H2O <=> AMP + Diphosphate + NAD+ + L-Glutamate (R00257, EC 6.3.5.1). Catalysed by NAD+ synthase (glutamine-hydrolysing): Selsp_0814.
  Nicotinate D-ribonucleotide <=> Nicotinate. Nicotinate D-ribonucleotide + Diphosphate + ADP + Orthophosphate <=> Nicotinate + 5-Phospho-alpha-D-ribose 1-diphosphate + ATP + H2O + H+ (R01724, EC 6.3.4.21). Catalysed by nicotinate phosphoribosyltransferase: Selsp_2076.
  Nicotinate D-ribonucleotide => Nicotinate D-ribonucleoside. Nicotinate D-ribonucleotide + H2O <=> Nicotinate D-ribonucleoside + Orthophosphate (R03346, EC 3.1.3.5). Catalysed by 5'/3'-nucleotidase: Selsp_1165; 5'-nucleotidase / UDP-sugar diphosphatase: Selsp_0751.
  Nicotinate D-ribonucleoside <=> Nicotinate. Nicotinate D-ribonucleoside + Orthophosphate <=> Nicotinate + alpha-D-Ribose 1-phosphate + H+ (R02295, EC 2.4.2.1). Catalysed by purine-nucleoside phosphorylase: Selsp_0827.
  Nicotinamide D-ribonucleotide <=> NAD+. ATP + Nicotinamide D-ribonucleotide <=> Diphosphate + NAD+ (R00137, EC 2.7.7.18). Catalysed by nicotinate-nucleotide adenylyltransferase: Selsp_0740.
  NAD+ => NADP+. ATP + NAD+ <=> ADP + NADP+ (R00104, EC 2.7.1.23). Catalysed by NAD+ kinase: Selsp_1074.
  NAD+ => Nicotinamide. NAD+ + Histone N6-acetyl-L-lysine + H2O <=> Nicotinamide + Histone-L-lysine + O-Acetyl-ADP-ribose + H+ (R10633, EC 2.3.1.286). Catalysed by NAD-dependent protein deacetylase/lipoamidase: Selsp_1707.
  NAD+ => Nicotinamide. NAD+ + Protein N6-acetyl-L-lysine + H2O <=> Nicotinamide + Protein lysine + O-Acetyl-ADP-ribose + H+ (R10634, EC 2.3.1.286). Catalysed by NAD-dependent protein deacetylase/lipoamidase: Selsp_1707.
  Nicotinamide D-ribonucleotide => Nicotinate D-ribonucleotide. Nicotinamide D-ribonucleotide + H2O <=> Nicotinate D-ribonucleotide + Ammonia (R02322, EC 3.5.1.42). Catalysed by nicotinamide-nucleotide amidase: Selsp_1267.
  Nicotinamide D-ribonucleotide => Nicotinamide-beta-riboside. Nicotinamide D-ribonucleotide + H2O <=> Nicotinamide-beta-riboside + Orthophosphate (R02323, EC 3.1.3.5). Catalysed by 5'/3'-nucleotidase: Selsp_1165; 5'-nucleotidase / UDP-sugar diphosphatase: Selsp_0751.
  Nicotinamide-beta-riboside <=> Nicotinamide. Nicotinamide-beta-riboside + Orthophosphate <=> Nicotinamide + alpha-D-Ribose 1-phosphate (R02294, EC 2.4.2.1). Catalysed by purine-nucleoside phosphorylase: Selsp_0827.
